Pathway: Phenylalanine, tyrosine and tryptophan biosynthesis - Acinonyx jubatus (cheetah)
KEGG pathway aju00400
Organism: Acinonyx jubatus (cheetah) (Eukaryotes > Animals > Mammals > Carnivora)
Derived from the reference map by orthology, which does not show that the pathway is active here.
Class: Metabolism > Amino acid metabolism

## Reactions
Phenylpyruvate <=> L-Phenylalanine. L-Phenylalanine + 2-Oxoglutarate <=> Phenylpyruvate + L-Glutamate (R00694, EC 2.6.1.1, 2.6.1.5). Catalysed by tyrosine aminotransferase: TAT (106987553); aspartate aminotransferase, cytoplasmic: GOT1 (106966849), GOT1L1 (106978384); aspartate aminotransferase, mitochondrial: GOT2 (106977054).
3-(4-Hydroxyphenyl)pyruvate <=> L-Tyrosine. L-Tyrosine + 2-Oxoglutarate <=> 3-(4-Hydroxyphenyl)pyruvate + L-Glutamate (R00734, EC 2.6.1.1, 2.6.1.5). Catalysed by tyrosine aminotransferase: TAT; aspartate aminotransferase, cytoplasmic: GOT1, GOT1L1; aspartate aminotransferase, mitochondrial: GOT2.
L-Phenylalanine => Phenylpyruvate. L-Phenylalanine + H2O + Oxygen <=> Phenylpyruvate + Ammonia + Hydrogen peroxide (R00689, EC 1.4.3.2). Catalysed by L-amino-acid oxidase: 106970164, IL4I1 (106983121).
L-Phenylalanine => L-Tyrosine. Tetrahydrobiopterin + L-Phenylalanine + Oxygen <=> Dihydrobiopterin + L-Tyrosine + H2O (R01795, EC 1.14.16.1). Catalysed by phenylalanine-4-hydroxylase: PAH (106971908).
L-Tyrosine => 3-(4-Hydroxyphenyl)pyruvate. L-Tyrosine + H2O + Oxygen <=> 3-(4-Hydroxyphenyl)pyruvate + Ammonia + Hydrogen peroxide (R00729, EC 1.4.3.2). Catalysed by L-amino-acid oxidase: 106970164, IL4I1.
